A KEGG organism pathway
Organism: Paenibacillus ihbetae (Prokaryotes > Bacteria > Bacilli > Paenibacillus)
Genes are placed on KEGG's reference pathway by orthology. The organism may not use every step.
Only part of this genome's gene assignments is listed here.

Interactions and regulation (reference wiring, genes placed by orthology)
* Key: -> activation, -| inhibition, => induced expression, =| repressed expression, --- binding, -+- dissociation, ..> indirect effect, -/- lost interaction, ... state change.
* BBD41_20355 [MMAB] -> Cob(II)alamin (binding/association)

Genes
* BBD41_03015: methionine synthase [K00548; EC 2.1.1.13]
* BBD41_20355: ATP:cob(I)alamin adenosyltransferase [K00798; EC 2.5.1.17]

This pathway is Cobalamin transport and metabolism - Paenibacillus ihbetae.
KEGG pathway pib04980
Class: Organismal Systems > Digestive system
